Regulon: Csa15g050420 targets
Species: Camelina sativa
Database: PlantRegMap
Method: promoter motif matches that lie in conserved elements or pass the FunTFBS conservation filter

Targets with a functional binding site (FunTFBS) (20):
Csa20g006390 Csa11g006140 Csa12g025570 Csa15g031840 Csa18g038770 Csa14g008200 Csa05g033680 Csa11g017010 Csa10g006500 Csa05g004140 Csa12g055390 Csa06g051520 Csa15g031340 Csa01g024520 Csa16g005770 Csa20g077920 Csa03g013840 Csa10g008930 Csa12g007900 Csa06g022040
